Chorismate biosynthesis in Bradyrhizobium neotropicale

Class: Metabolic intermediate biosynthesis. Proteins placed by automatic annotation (unreviewed entries).

Sub-pathway: chorismate from D-erythrose 4-phosphate and phosphoenolpyruvate
Step 1 of 7: 3-deoxy-7-phosphoheptulonate synthase (EC 2.5.1.54). Genes: AXW67_02060 (A0A176ZGL3)
  D-erythrose 4-phosphate + phosphoenolpyruvate + H2O = 7-phospho-2-dehydro-3-deoxy-D-arabino-heptonate + phosphate [RHEA:14717]
Step 2 of 7: 3-dehydroquinate synthase (EC 4.2.3.4). Genes: aroB (AXW67_10435, A0A176ZBI4)
  7-phospho-2-dehydro-3-deoxy-D-arabino-heptonate = 3-dehydroquinate + phosphate [RHEA:21968]
Step 3 of 7: 3-dehydroquinate dehydratase (EC 4.2.1.10). Genes: aroQ (AXW67_19200, A0A176Z0Y7), aroQ (AXW67_01545, A0A176ZFY6)
  3-dehydroquinate = 3-dehydroshikimate + H2O [RHEA:21096]
Step 4 of 7: shikimate dehydrogenase (NADP(+)) (EC 1.1.1.25). Genes: aroE (AXW67_15810, A0A176Z4U5), aroE (AXW67_13610, A0A176Z6J2)
  shikimate + NADP(+) = 3-dehydroshikimate + NADPH + H(+) [RHEA:17737]
Step 5 of 7: shikimate kinase (EC 2.7.1.71). Genes: aroK (AXW67_15735, A0A176Z372), aroK (AXW67_10440, A0A176ZAL1)
  shikimate + ATP = 3-phosphoshikimate + ADP + H(+) [RHEA:13121]
Step 6 of 7: 3-phosphoshikimate 1-carboxyvinyltransferase (EC 2.5.1.19). Genes: aroA (AXW67_27525, A0A176YRE6)
  3-phosphoshikimate + phosphoenolpyruvate = 5-O-(1-carboxyvinyl)-3-phosphoshikimate + phosphate [RHEA:21256]
Step 7 of 7: chorismate synthase (EC 4.2.3.5). Genes: aroC (AXW67_14210, A0A176Z8A7)
  5-O-(1-carboxyvinyl)-3-phosphoshikimate = chorismate + phosphate [RHEA:21020]
